Organism: Chlamydomonas schloesseri. Proteins placed by automatic annotation (unreviewed entries).

Member: molybdopterin synthase sulfurtransferase (EC 2.8.1.11); molybdopterin-synthase adenylyltransferase (EC 2.7.7.80). Genes: MOCS3 (HYH02_011018, A0A835THD8)
  [molybdopterin-synthase sulfur-carrier protein]-C-terminal Gly-Gly-AMP + S-sulfanyl-L-cysteinyl-[cysteine desulfurase] + AH2 = [molybdopterin-synthase sulfur-carrier protein]-C-terminal-Gly-aminoethanethioate + L-cysteinyl-[cysteine desulfurase] + A + AMP + 2 H(+) [RHEA:48612]
  [molybdopterin-synthase sulfur-carrier protein]-C-terminal Gly-Gly + ATP + H(+) = [molybdopterin-synthase sulfur-carrier protein]-C-terminal Gly-Gly-AMP + diphosphate [RHEA:43616]
Member: tRNA carboxymethyluridine synthase (EC 2.3.1.311). Genes: HYH02_012407 (A0A835W065)
  uridine(34) in tRNA + acetyl-CoA + S-adenosyl-L-methionine + H2O = 5-(carboxymethyl)uridine(34) in tRNA + 5'-deoxyadenosine + L-methionine + CoA + 2 H(+) [RHEA:61020]
Other members. Genes: HYH02_013296 (A0A835SR19), HYH02_012650 (A0A835SXZ6), HYH02_010338 (A0A835W8X3), HYH02_006346 (A0A835WIT6), HYH02_005495 (A0A835WMB3), HYH02_002189 (A0A836BAY6), HYH02_000511 (A0A836BCP0)

Pathway: 5-methoxycarbonylmethyl-2-thiouridine-tRNA biosynthesis (trna modification) in Chlamydomonas schloesseri.
